L-isoleucine biosynthesis in Desulfoprunum benzoelyticum

Class: Amino-acid biosynthesis. Proteins placed by automatic annotation (unreviewed entries).

Sub-pathway: 2-oxobutanoate from pyruvate
Step 1 of 3: (R)-citramalate synthase (EC 2.3.3.21). Genes: HNQ81_001981 (A0A840V310)
  pyruvate + acetyl-CoA + H2O = (3R)-citramalate + CoA + H(+) [RHEA:19045]

Sub-pathway: L-isoleucine from 2-oxobutanoate
Step 1 of 4: acetolactate synthase (EC 2.2.1.6). Genes: HNQ81_002603 (A0A840USU0), HNQ81_002604 (A0A840UVJ6)
  2 pyruvate + H(+) = (2S)-2-acetolactate + CO2 [RHEA:25249]
Step 3 of 4: dihydroxy-acid dehydratase (EC 4.2.1.9). Genes: ilvD (HNQ81_001574, A0A840UQC1)
  (2R,3R)-2,3-dihydroxy-3-methylpentanoate = (S)-3-methyl-2-oxopentanoate + H2O [RHEA:27694]
  (2R)-2,3-dihydroxy-3-methylbutanoate = 3-methyl-2-oxobutanoate + H2O [RHEA:24809]
Step 4 of 4: branched-chain-amino-acid transaminase (EC 2.6.1.42). Genes: HNQ81_002983 (A0A840V8D0)
  L-leucine + 2-oxoglutarate = 4-methyl-2-oxopentanoate + L-glutamate [RHEA:18321]
  L-valine + 2-oxoglutarate = 3-methyl-2-oxobutanoate + L-glutamate [RHEA:24813]
  L-isoleucine + 2-oxoglutarate = (S)-3-methyl-2-oxopentanoate + L-glutamate [RHEA:24801]
Step 4 of 4: branched-chain-amino-acid transaminase (EC 2.6.1.42). Genes: HNQ81_002041 (A0A840V373)
  L-valine + 2-oxoglutarate = 3-methyl-2-oxobutanoate + L-glutamate [RHEA:24813]
  L-leucine + 2-oxoglutarate = 4-methyl-2-oxopentanoate + L-glutamate [RHEA:18321]
  L-isoleucine + 2-oxoglutarate = (S)-3-methyl-2-oxopentanoate + L-glutamate [RHEA:24801]

Not placed at a step:
Other members. Genes: HNQ81_001175 (A0A840V185)
